AGORA2 Lactobacillus curvatus CRL 705: CoA synthesis
Organism: Lactobacillus curvatus CRL 705
10 reactions and 9 genes.
Reactions are grouped by the subsystem they have in other AGORA2 strains.

1. 2 dehydropantoate formaldehyde lyase 3 methyl 2 oxobutanoate forming
   2-Dehydropantoate <-> 3-methyl-2-oxobutanoate + formaldehyde  (cytoplasm)
   Genes: g.23895.CDS.907
   MetaNetX MNXR7147

2. acyl-carrier protein synthase, EC 2.7.8.7
   apoprotein + CoA -> acyl carrier protein + H+ + adenosine 3,5-bismonophosphate(4-)  (cytoplasm)
   Genes: g.23895.CDS.1827
   MetaNetX MNXR81542

3. 2-dehydropantoate 2-reductase, EC 1.1.1.169
   2-Dehydropantoate + H+ + NADPH -> NADP+ + (R)-Pantoate  (cytoplasm)
   Genes: 1074451.3.478.peg or 1074451.3.479.peg

4. Pantothenate Kinase, EC 2.7.1.33
   ATP + (R)-Pantothenate -> D-4-Phosphopantothenate + ADP + H+  (cytoplasm)
   Genes: 1074451.3.1683_7.peg
   Rhea 16376; KEGG R03018; MetaNetX MNXR103050

5. Phosphopantothenate-Cysteine Ligase, EC 6.3.2.-, 6.3.2.5
   D-4-Phosphopantothenate + ATP + L-cysteine -> N-((R)-4-Phosphopantothenoyl)-L-cysteine + AMP + H+ + Diphosphate  (cytoplasm)
   Genes: g.23895.CDS.234
   Rhea 25159; KEGG R04230; MetaNetX MNXR103120

6. Phosphopantothenoylcysteine Decarboxylase, EC 4.1.1.36
   N-((R)-4-Phosphopantothenoyl)-L-cysteine + H+ -> CO2 + Pantetheine 4-phosphate  (cytoplasm)
   Genes: 1074451.3.386.peg
   Rhea 16796; KEGG R03269; MetaNetX MNXR103098

7. Phosphopantetheine Adenylyltransferase (Ec 2.7.7.3)
   ATP + H+ + Pantetheine 4-phosphate -> Dephospho-CoA + Diphosphate  (cytoplasm)
   Genes: 1074451.3.1268_15.peg
   MetaNetX MNXR4514

8. Dephospho Coenzyme A Kinase, EC 2.7.1.24
   ATP + Dephospho-CoA -> ADP + CoA + H+  (cytoplasm)
   Genes: 1074451.3.116_12.peg
   Rhea 18248; KEGG R00130; MetaNetX MNXR97762

9. ATP:Pantothenate 4-Phosphotransferase, EC 2.7.1.33
   ATP + pantetheine <-> ADP + H+ + Pantetheine 4-phosphate  (cytoplasm)
   Genes: 1074451.3.1683_7.peg
   MetaNetX MNXR5843

10. (R)-4-Phosphopantothenate:L-Cysteine Ligase Ec:6.3.2.5
   D-4-Phosphopantothenate + CTP + L-cysteine -> N-((R)-4-Phosphopantothenoyl)-L-cysteine + CMP + H+ + Diphosphate  (cytoplasm)
   Genes: 1074451.3.386.peg
   MetaNetX MNXR4400